A KEGG organism pathway
Organism: Sphingobium xenophagum (Prokaryotes > Bacteria > Alphaproteobacteria > Sphingobium)
The steps and any description are KEGG's general ones. This genome's genes are matched to them by orthology.

Reactions:
* 3,4-Dihydroxybenzoate => 4-Carboxy-2-hydroxymuconate semialdehyde. 3,4-Dihydroxybenzoate + Oxygen <=> 4-Carboxy-2-hydroxymuconate semialdehyde (R01632, EC 1.13.11.8). Catalysed by protocatechuate 4,5-dioxygenase, alpha chain: ligA (CJD35_16820), ligA (CJD35_19575); protocatechuate 4,5-dioxygenase, beta chain: CJD35_16825, CJD35_19580.
* Crotonoyl-CoA => (S)-3-Hydroxybutanoyl-CoA. (S)-3-Hydroxybutanoyl-CoA <=> Crotonoyl-CoA + H2O (R03026, EC 4.2.1.17). Catalysed by enoyl-CoA hydratase: CJD35_10885.
* Syringic acid => 3-O-Methylgallate. Syringic acid + Tetrahydrofolate <=> 3-O-Methylgallate + 5-Methyltetrahydrofolate (R09270, EC 2.1.1.-). Catalysed by syringate O-demethylase: CJD35_16370.
* 3-O-Methylgallate => 2-Pyrone-4,6-dicarboxylate. 3-O-Methylgallate + Oxygen <=> 2-Pyrone-4,6-dicarboxylate + Methanol (R04280, EC 1.13.11.8). Catalysed by protocatechuate 4,5-dioxygenase, alpha chain: ligA; protocatechuate 4,5-dioxygenase, beta chain: CJD35_16825, CJD35_19580.
* 2-Pyrone-4,6-dicarboxylate => (1E)-4-Oxobut-1-ene-1,2,4-tricarboxylate. 2-Pyrone-4,6-dicarboxylate + H2O <=> (1E)-4-Oxobut-1-ene-1,2,4-tricarboxylate (R04277, EC 3.1.1.57). Catalysed by 2-pyrone-4,6-dicarboxylate lactonase: CJD35_16790, CJD35_19540.
* Gallate => (1E)-4-Oxobut-1-ene-1,2,4-tricarboxylate. Gallate + Oxygen <=> (1E)-4-Oxobut-1-ene-1,2,4-tricarboxylate (R09565, EC 1.13.11.8). Catalysed by protocatechuate 4,5-dioxygenase, alpha chain: ligA; protocatechuate 4,5-dioxygenase, beta chain: CJD35_16825, CJD35_19580.
* 3-O-Methylgallate => 4-Carboxy-2-hydroxy-6-methoxy-6-oxohexa-2,4-dienoate. 3-O-Methylgallate + Oxygen <=> 4-Carboxy-2-hydroxy-6-methoxy-6-oxohexa-2,4-dienoate (R09272, EC 1.13.11.8). Catalysed by protocatechuate 4,5-dioxygenase, alpha chain: ligA; protocatechuate 4,5-dioxygenase, beta chain: CJD35_16825, CJD35_19580.
* 5-Carboxyvanillic acid => Vanillate. 5-Carboxyvanillic acid <=> Vanillate + CO2 (R09278). Catalysed by 5-carboxyvanillate decarboxylase: CJD35_17730.
* 2-Hydroxy-2-hydropyrone-4,6-dicarboxylate + NAD+ <=> 2-Pyrone-4,6-dicarboxylate + NADH + H+ (R04278, EC 1.1.1.312). Catalysed by 2-hydroxy-4-carboxymuconate semialdehyde hemiacetal dehydrogenase: CJD35_16830, CJD35_19590.
* 2-Hydroxy-2-hydropyrone-4,6-dicarboxylate + NADP+ <=> 2-Pyrone-4,6-dicarboxylate + NADPH + H+ (R04279, EC 1.1.1.312). Catalysed by 2-hydroxy-4-carboxymuconate semialdehyde hemiacetal dehydrogenase: CJD35_16830, CJD35_19590.

Other genes on the map:
* CJD35_16325: p-hydroxycinnamoyl CoA hydratase/lyase [K18383; EC 4.1.2.61]

Compounds on the reference map, across all species:
Catechol; Anthranilate; Phenol; 4-Hydroxybenzoate; Benzoate; 2,3-Dihydroxybenzoate; 3,4-Dihydroxybenzoate; Benzaldehyde; Aniline; p-Benzoquinone; Benzoyl-CoA; Hydroquinone; 4-Aminobenzoate; 3-Hydroxyanthranilate; 4-Hydroxybenzaldehyde; 4-Hydroxy-3-methoxy-benzaldehyde; 4-Nitrophenol; Crotonoyl-CoA; 1,2,3-Trihydroxybenzene; (S)-3-Hydroxybutanoyl-CoA; Gallate; o-Methoxyphenol; (R)-Mandelate; (S)-Mandelate; 2-Aminophenol; alpha-Oxo-benzeneacetic acid; Phloroglucinol; 2-Maleylacetate; 4-Nitrocatechol; Anthraniloyl-CoA; 4-Hydroxyaniline; Hydroxylaminobenzene; Phenolic phosphate; Benzene-1,2,4-triol; 4-Hydroxybenzoyl-CoA; (S)-4-Hydroxymandelate; 4-Nitrophenyl phosphate; 4-Hydroxyphenylglyoxylate; 2-Pyrone-4,6-dicarboxylate; 2-Aminomuconate semialdehyde; (1E)-4-Oxobut-1-ene-1,2,4-tricarboxylate; 4-Carboxy-2-hydroxymuconate semialdehyde; 2-Amino-5-oxocyclohex-1-enecarbonyl-CoA; 3-O-Methylgallate; Benzoyl phosphate; Vanillyl alcohol; 4-Aminobenzenesulfonate; Terephthalate; Parathion; Aminoparathion; Paraoxon; Diethylthiophosphoric acid; Diethylphosphoric acid; Vanillate; 4-Carboxy-4'-sulfoazobenzene; 4-Sulfocatechol; 3-Sulfomuconate; 4-Sulfolactone; Dihydrophloroglucinol; Nitrobenzene; Nitrosobenzene; 2-Hydroxy-1,4-benzoquinone; (R)-Mandelamide; 1,4-Cyclohexanedione; Benzonitrile; Benzamide; Syringic acid; 3-Nitrophenol; 3-Hydroxyaminophenol; Aminohydroquinone; Phenylboronic acid; o-Nitrobenzoate; o-Hydroxylaminobenzoate; Cyclopropanecarboxylate; Cyclopropanecarboxyl-CoA; 3-Hydroxy-5-oxohexanoate; 3-Hydroxy-5-oxohexanoyl-CoA; Thiobenzamide; Thiobenzamide S-oxide; Thiobenzamide S,S-dioxide; 5-Carboxyvanillic acid; 4-Carboxy-2-hydroxy-6-methoxy-6-oxohexa-2,4-dienoate; 5,5'-Dehydrodivanillate; 2,2',3-Trihydroxy-3'-methoxy-5,5'-dicarboxybiphenyl; 4-[2-(5-Carboxy-2-hydroxy-3-methoxyphenyl)-2-oxoethylidene]-2-hydroxy-2-pentenedioate; 4-Aminocatechol

Name of this pathway: Aminobenzoate degradation - Sphingobium xenophagum
KEGG pathway shyd00627
Class: Metabolism > Xenobiotics biodegradation and metabolism

Related pathways:
* Chlorocyclohexane and chlorobenzene degradation; Benzoate degradation; Tryptophan metabolism
